# Thiamine metabolism - Vibrio kanaloae
KEGG pathway vka00730
Organism: Vibrio kanaloae (Prokaryotes > Bacteria > other Gammaproteobacteria > Vibrio)
The steps and any description are KEGG's general ones. This genome's genes are matched to them by orthology.
Class: Metabolism > Metabolism of cofactors and vitamins

Thiamine biosynthesis, prokaryotes, AIR (+ DXP/tyrosine) => TMP/TPP (module M00127, complete in this genome)
1. Sulfur-carrier protein => Adenylyl-[sulfur-carrier protein]. Sulfur-carrier protein + ATP <=> Adenylyl-[sulfur-carrier protein] + Diphosphate (R07459, EC 2.7.7.73). Catalysed by sulfur carrier protein ThiS adenylyltransferase: BTD91_06575.
2. Adenylyl-[sulfur-carrier protein] => Thiocarboxy-[sulfur-carrier protein]. [Enzyme]-S-sulfanylcysteine + Adenylyl-[sulfur-carrier protein] + Reduced acceptor <=> AMP + Thiocarboxy-[sulfur-carrier protein] + [Enzyme]-cysteine + Acceptor (R07461, EC 2.8.1.4). Catalysed by tRNA uracil 4-sulfurtransferase: thiI (BTD91_03015).
3. New starting compound: L-Tyrosine => Iminoglycine. L-Tyrosine + S-Adenosyl-L-methionine + Reduced acceptor <=> Iminoglycine + 4-Cresol + 5'-Deoxyadenosine + L-Methionine + Acceptor (R10246, EC 4.1.99.19). Catalysed by 2-iminoacetate synthase: thiH (BTD91_06590).
4. 1-Deoxy-D-xylulose 5-phosphate + Iminoglycine + Thiocarboxy-[sulfur-carrier protein] => 2-[(2R,5Z)-2-Carboxy-4-methylthiazol-5(2H)-ylidene]ethyl phosphate. 1-Deoxy-D-xylulose 5-phosphate + Iminoglycine + Thiocarboxy-[sulfur-carrier protein] <=> 2-[(2R,5Z)-2-Carboxy-4-methylthiazol-5(2H)-ylidene]ethyl phosphate + Sulfur-carrier protein + 2 H2O (R10247, EC 2.8.1.10). Catalysed by thiazole synthase: BTD91_06585.
5. 2-[(2R,5Z)-2-Carboxy-4-methylthiazol-5(2H)-ylidene]ethyl phosphate => 2-(2-Carboxy-4-methylthiazol-5-yl)ethyl phosphate. Reaction R09977. No gene is listed for this step.
6. New starting compound: Aminoimidazole ribotide => 4-Amino-2-methyl-5-(phosphooxymethyl)pyrimidine. Aminoimidazole ribotide + S-Adenosyl-L-methionine <=> 4-Amino-2-methyl-5-(phosphooxymethyl)pyrimidine + 5'-Deoxyadenosine + L-Methionine + Formate + CO (R03472, EC 4.1.99.17). Catalysed by phosphomethylpyrimidine synthase: thiC (BTD91_06565).
7. 4-Amino-2-methyl-5-(phosphooxymethyl)pyrimidine => 4-Amino-5-hydroxymethyl-2-methylpyrimidine diphosphate. ATP + 4-Amino-2-methyl-5-(phosphooxymethyl)pyrimidine <=> ADP + 4-Amino-5-hydroxymethyl-2-methylpyrimidine diphosphate (R04509, EC 2.7.4.7). Catalysed by hydroxymethylpyrimidine/phosphomethylpyrimidine kinase: thiD (BTD91_19135).
8. 4-Amino-5-hydroxymethyl-2-methylpyrimidine diphosphate + 2-(2-Carboxy-4-methylthiazol-5-yl)ethyl phosphate => Thiamin monophosphate. 4-Amino-5-hydroxymethyl-2-methylpyrimidine diphosphate + 2-(2-Carboxy-4-methylthiazol-5-yl)ethyl phosphate <=> Thiamin monophosphate + Diphosphate + CO2 (R10712, EC 2.5.1.3). Catalysed by thiamine-phosphate pyrophosphorylase: BTD91_06570, thiE (BTD91_19170).
9. Thiamin monophosphate => Thiamin diphosphate. ATP + Thiamin monophosphate <=> ADP + Thiamin diphosphate (R00617, EC 2.7.4.16). Catalysed by thiamine-monophosphate kinase: thiL (BTD91_03055).

Thiamine salvage pathway, HMP/HET => TMP (module M00899, complete in this genome)
1. 5-(2-Hydroxyethyl)-4-methylthiazole => 4-Methyl-5-(2-phosphooxyethyl)thiazole. ATP + 5-(2-Hydroxyethyl)-4-methylthiazole <=> ADP + 4-Methyl-5-(2-phosphooxyethyl)thiazole (R04448, EC 2.7.1.50). Catalysed by hydroxyethylthiazole kinase: thiM (BTD91_19160).
2. New starting compound: 4-Amino-5-hydroxymethyl-2-methylpyrimidine => 4-Amino-2-methyl-5-(phosphooxymethyl)pyrimidine. ATP + 4-Amino-5-hydroxymethyl-2-methylpyrimidine <=> ADP + 4-Amino-2-methyl-5-(phosphooxymethyl)pyrimidine (R03471, EC 2.7.1.49). Catalysed by hydroxymethylpyrimidine/phosphomethylpyrimidine kinase: thiD.
3. 4-Amino-2-methyl-5-(phosphooxymethyl)pyrimidine => 4-Amino-5-hydroxymethyl-2-methylpyrimidine diphosphate. Reaction R04509 (thiD), as in step 7 of module M00127.
4. 4-Amino-5-hydroxymethyl-2-methylpyrimidine diphosphate + 4-Methyl-5-(2-phosphooxyethyl)thiazole => Thiamin monophosphate. 4-Amino-5-hydroxymethyl-2-methylpyrimidine diphosphate + 4-Methyl-5-(2-phosphooxyethyl)thiazole <=> Diphosphate + Thiamin monophosphate (R03223, EC 2.5.1.3). Catalysed by thiamine-phosphate pyrophosphorylase: BTD91_06570, thiE.

Further reactions
Thiamin monophosphate => Thiamine. Thiamin monophosphate + H2O <=> Thiamine + Orthophosphate (R02135, EC 3.1.3.1, 3.1.3.100). Catalysed by alkaline phosphatase: BTD91_01915; ribosome biogenesis GTPase / thiamine phosphate phosphatase: rsgA (BTD91_05145).
Thiamin diphosphate => Thiamin monophosphate. Thiamin diphosphate + H2O <=> Thiamin monophosphate + Orthophosphate (R00615, EC 3.6.1.-). Catalysed by ribosome biogenesis GTPase / thiamine phosphate phosphatase: rsgA.
Thiamin diphosphate => Thiamin triphosphate. Thiamin diphosphate + ADP <=> Thiamin triphosphate + AMP (R11319, EC 2.7.4.3). Catalysed by adenylate kinase: adk (BTD91_02325).
Thiamine => 4-Amino-5-hydroxymethyl-2-methylpyrimidine + 5-(2-Hydroxyethyl)-4-methylthiazole. Thiamine + H2O <=> 4-Amino-5-hydroxymethyl-2-methylpyrimidine + 5-(2-Hydroxyethyl)-4-methylthiazole + H+ (R02133, EC 3.5.99.2). Catalysed by thiaminase (transcriptional activator TenA): tenA (BTD91_19155).
4-Amino-5-aminomethyl-2-methylpyrimidine => 4-Amino-5-hydroxymethyl-2-methylpyrimidine. 4-Amino-5-aminomethyl-2-methylpyrimidine + H2O <=> 4-Amino-5-hydroxymethyl-2-methylpyrimidine + Ammonia (R09993, EC 3.5.99.2). Catalysed by thiaminase (transcriptional activator TenA): tenA.
D-Glyceraldehyde 3-phosphate + Pyruvate => 1-Deoxy-D-xylulose 5-phosphate. Pyruvate + D-Glyceraldehyde 3-phosphate <=> 1-Deoxy-D-xylulose 5-phosphate + CO2 (R05636, EC 2.2.1.7). Catalysed by 1-deoxy-D-xylulose-5-phosphate synthase: dxs (BTD91_03040).
[Enzyme]-cysteine + L-Cysteine => [Enzyme]-S-sulfanylcysteine. [Enzyme]-cysteine + L-Cysteine <=> [Enzyme]-S-sulfanylcysteine + L-Alanine (R07460, EC 2.8.1.7). Catalysed by cysteine desulfurase: BTD91_03355.

Modules complete in this genome
Thiamine biosynthesis, prokaryotes, AIR (+ DXP/tyrosine) => TMP/TPP (M00127)
Thiamine salvage pathway, HMP/HET => TMP (M00899)
